Organism: Marchantia polymorpha
Source: MapMan bin assignment (MapMan store resource 538)

Genes assigned to this bin (1):
- mapoly0064s0101

MapMan bin: Protein homeostasis > ubiquitin-proteasome system > ubiquitin-fold protein conjugation > Cullin-based ubiquitylation complexes > CUL4-DDB1 E3 ubiquitin ligase complexes > COP10-DET1 module > regulator component DET1
Identifier: 19.2.2.8.3.3.2
Parent bin: Protein homeostasis > ubiquitin-proteasome system > ubiquitin-fold protein conjugation > Cullin-based ubiquitylation complexes > CUL4-DDB1 E3 ubiquitin ligase complexes > COP10-DET1 module
